Pathway: Folate biosynthesis - Secundilactobacillus paracollinoides
KEGG pathway lpd00790
Organism: Secundilactobacillus paracollinoides (Prokaryotes > Bacteria > Bacilli > Secundilactobacillus)
Genes are placed on KEGG's reference pathway by orthology. The organism may not use every step.
Class: Metabolism > Metabolism of cofactors and vitamins

[Molybdenum cofactor biosynthesis, GTP => molybdenum cofactor (module M00880, complete in this genome)]
(1) GTP => (8S)-3',8-Cyclo-7,8-dihydroguanosine 5'-triphosphate. GTP + S-Adenosyl-L-methionine + Reduced acceptor <=> (8S)-3',8-Cyclo-7,8-dihydroguanosine 5'-triphosphate + 5'-Deoxyadenosine + L-Methionine + Acceptor (R09394, EC 4.1.99.22). Catalysed by GTP 3',8-cyclase: AYR62_00690.
(2) (8S)-3',8-Cyclo-7,8-dihydroguanosine 5'-triphosphate => Precursor Z. (8S)-3',8-Cyclo-7,8-dihydroguanosine 5'-triphosphate + H2O <=> Precursor Z + Diphosphate (R11372, EC 4.6.1.17). Catalysed by cyclic pyranopterin monophosphate synthase: AYR62_00755.
(3) Precursor Z => Molybdopterin. Precursor Z + 2 Thiocarboxy-[sulfur-carrier protein] <=> Molybdopterin + 2 Sulfur-carrier protein (R09395, EC 2.8.1.12). Catalysed by molybdopterin synthase catalytic subunit: AYR62_00680.
(4) Molybdopterin => Adenylated molybdopterin. ATP + Molybdopterin <=> Diphosphate + Adenylated molybdopterin (R09726, EC 2.7.7.75). Catalysed by molybdopterin adenylyltransferase: AYR62_00770.
(5) Adenylated molybdopterin => Molybdoenzyme molybdenum cofactor. Adenylated molybdopterin + Molybdate <=> Molybdoenzyme molybdenum cofactor + AMP + H2O (R09735, EC 2.10.1.1). Catalysed by molybdopterin molybdotransferase: AYR62_00765.

[Tetrahydrofolate biosynthesis, mediated by ribA and trpF, GTP => THF (module M00840, partly present)]
(1) GTP => 2,5-Diamino-6-(5-phospho-D-ribosylamino)pyrimidin-4(3H)-one. GTP + 4 H2O <=> Formate + 2,5-Diamino-6-(5-phospho-D-ribosylamino)pyrimidin-4(3H)-one + 2 Orthophosphate (R00425, EC 3.5.4.25). Catalysed by 3,4-dihydroxy 2-butanone 4-phosphate synthase / GTP cyclohydrolase II: AYR62_12840.
(2) 2,5-Diamino-6-(5-phospho-D-ribosylamino)pyrimidin-4(3H)-one => Dihydroneopterin phosphate. Reaction R11072. No gene is listed for this step.
(3) Dihydroneopterin phosphate => 7,8-Dihydroneopterin. Reaction R04621. No gene is listed for this step.
(4) 7,8-Dihydroneopterin => 6-(Hydroxymethyl)-7,8-dihydropterin. 7,8-Dihydroneopterin <=> Glycolaldehyde + 6-(Hydroxymethyl)-7,8-dihydropterin (R03504, EC 4.1.2.25). Catalysed by 7,8-dihydroneopterin aldolase/epimerase/oxygenase: AYR62_12725.
(5) 6-(Hydroxymethyl)-7,8-dihydropterin => 6-Hydroxymethyl-7,8-dihydropterin diphosphate. ATP + 6-(Hydroxymethyl)-7,8-dihydropterin <=> AMP + 6-Hydroxymethyl-7,8-dihydropterin diphosphate (R03503, EC 2.7.6.3). Catalysed by 2-amino-4-hydroxy-6-hydroxymethyldihydropteridine diphosphokinase: AYR62_12720.
(6) From the product of step 4: 6-(Hydroxymethyl)-7,8-dihydropterin => Dihydropteroate. 6-(Hydroxymethyl)-7,8-dihydropterin + 4-Aminobenzoate <=> Dihydropteroate + H2O (R03066, EC 2.5.1.15). Catalysed by dihydropteroate synthase: AYR62_12700.
(7) From the product of step 5: 6-Hydroxymethyl-7,8-dihydropterin diphosphate => Dihydropteroate. 6-Hydroxymethyl-7,8-dihydropterin diphosphate + 4-Aminobenzoate <=> Diphosphate + Dihydropteroate (R03067, EC 2.5.1.15). Catalysed by dihydropteroate synthase: AYR62_12700.
(8) Dihydropteroate => Dihydrofolate. ATP + Dihydropteroate + L-Glutamate <=> ADP + Orthophosphate + Dihydrofolate (R02237, EC 6.3.2.12, 6.3.2.17). Catalysed by dihydrofolate synthase / folylpolyglutamate synthase: AYR62_12710, AYR62_04010.
(9) Dihydrofolate <=> Tetrahydrofolate. Tetrahydrofolate + NAD+ <=> Dihydrofolate + NADH + H+ (R00936, EC 1.5.1.3). Catalysed by dihydrofolate reductase: AYR62_05945. Alternatively: Tetrahydrofolate + NADP+ <=> Dihydrofolate + NADPH + H+ (R00939, EC 1.5.1.3). Catalysed by dihydrofolate reductase: AYR62_05945.

[Further reactions]
- 7,8-Dihydroneopterin 3'-triphosphate => 6-Carboxy-5,6,7,8-tetrahydropterin. 7,8-Dihydroneopterin 3'-triphosphate + H2O <=> 6-Carboxy-5,6,7,8-tetrahydropterin + Acetaldehyde + Triphosphate (R09959, EC 4.1.2.50). Catalysed by 6-pyruvoyltetrahydropterin/6-carboxytetrahydropterin synthase: AYR62_02795.
- 7,8-Dihydroneopterin 3'-triphosphate => 6-Pyruvoyltetrahydropterin. 7,8-Dihydroneopterin 3'-triphosphate <=> 6-Pyruvoyltetrahydropterin + Triphosphate (R04286, EC 4.2.3.12). Catalysed by 6-pyruvoyltetrahydropterin/6-carboxytetrahydropterin synthase: AYR62_02795.
- 7,8-Dihydroneopterin => 7,8-Dihydroxanthopterin. 7,8-Dihydroneopterin + Oxygen <=> 7,8-Dihydroxanthopterin + Formate + Glycolaldehyde (R11037, EC 1.13.11.81). Catalysed by 7,8-dihydroneopterin aldolase/epimerase/oxygenase: AYR62_12725.
- 7,8-Dihydroneopterin <=> 7,8-Dihydromonapterin (R11073, EC 5.1.99.8). Catalysed by 7,8-dihydroneopterin aldolase/epimerase/oxygenase: AYR62_12725.
- Dihydrofolate <=> Folate. Dihydrofolate + NAD+ <=> Folate + NADH + H+ (R02235, EC 1.5.1.3). Catalysed by dihydrofolate reductase: AYR62_05945.
- Folate => Tetrahydrofolate. Tetrahydrofolate + 2 NAD+ <=> Folate + 2 NADH + 2 H+ (R00937, EC 1.5.1.3). Catalysed by dihydrofolate reductase: AYR62_05945.
- Tetrahydrofolate <=> THF-L-glutamate. ATP + Tetrahydrofolate + L-Glutamate <=> ADP + Orthophosphate + THF-L-glutamate (R00942, EC 6.3.2.17). Catalysed by dihydrofolate synthase / folylpolyglutamate synthase: AYR62_12710, AYR62_04010.
- Folate => Tetrahydrofolate. Tetrahydrofolate + 2 NADP+ <=> Folate + 2 NADPH + 2 H+ (R00940, EC 1.5.1.3). Catalysed by dihydrofolate reductase: AYR62_05945.
- Dihydrofolate <=> Folate. Dihydrofolate + NADP+ <=> Folate + NADPH + H+ (R02236, EC 1.5.1.3). Catalysed by dihydrofolate reductase: AYR62_05945.
- 7,8-Dihydrobiopterin => Tetrahydrobiopterin. Tetrahydrobiopterin + NADP+ <=> 7,8-Dihydrobiopterin + NADPH + H+ (R11765, EC 1.5.1.3). Catalysed by dihydrofolate reductase: AYR62_05945.
- Molybdoenzyme molybdenum cofactor => Guanylyl molybdenum cofactor. Molybdoenzyme molybdenum cofactor + GTP <=> Guanylyl molybdenum cofactor + Diphosphate (R11581, EC 2.7.7.77). Catalysed by molybdenum cofactor guanylyltransferase: AYR62_00745.
- THF-polyglutamate <=> THF-polyglutamate. ATP + THF-polyglutamate(n) + L-Glutamate <=> ADP + Orthophosphate + THF-polyglutamate(n+1) (R04241, EC 6.3.2.17). Catalysed by dihydrofolate synthase / folylpolyglutamate synthase: AYR62_12710, AYR62_04010.

[Modules complete in this genome]
- Molybdenum cofactor biosynthesis, GTP => molybdenum cofactor (M00880)
